# Two-component system - Pseudoalteromonas rubra
KEGG pathway prr02020
Organism: Pseudoalteromonas rubra (Prokaryotes > Bacteria > other Gammaproteobacteria > Pseudoalteromonas)
The steps and any description are KEGG's general ones. This genome's genes are matched to them by orthology.
Class: Environmental Information Processing > Signal transduction

Two-component signal transduction systems enable bacteria to sense, respond, and adapt to changes in their environment or in their intracellular state. Each two-component system consists of a sensor protein-histidine kinase (HK) and a response regulator (RR). In the prototypical two-component pathway, the sensor HK phosphorylates its own conserved His residue in response to a signal(s) in the environment. Subsequently, the phosphoryl group of HK is transferred onto a specific Asp residue on the RR. The activated RR can then effect changes in cellular physiology, often by regulating gene expression. Two-component pathways thus often enable cells to sense and respond to stimuli by inducing changes in transcription.

Interactions and regulation (reference wiring, genes placed by orthology):
Orthophosphate is linked to phoR (relation type not given).
phoR activates AT705_09390 [phoB] and AT705_08960 [phoB1] by phosphorylation.
AT705_09390 [phoB] induces expression of AT705_10160 [ALP]/AT705_21960 [ALP].
AT705_08960 [phoB1] induces expression of AT705_10160 [ALP]/AT705_21960 [ALP] and AT705_18015 [phoD]/AT705_22375 [phoD].
Magnesium cation is linked to AT705_00920 [phoQ] (relation type not given).
AT705_00920 [phoQ] activates AT705_00925 [phoP] by phosphorylation.
Polymyxin B is linked to AT705_00920 [phoQ] (relation type not given).
Potassium cation is linked to AT705_13675 [envZ] (relation type not given).
AT705_13675 [envZ] activates ompR by phosphorylation.
AT705_24390 [rstB] activates AT705_08970 [rstA]/AT705_24385 [rstA] by phosphorylation.
AT705_09750 [cpxA] activates AT705_09745 [cpxR] by phosphorylation.
AT705_08255 [creC] activates AT705_08250 [creB] by phosphorylation.
AT705_07630 [csrA] induces expression of AT705_16940 [barA]/AT705_17385 [barA].
AT705_16940 [barA]/AT705_17385 [barA] activates sirA by phosphorylation.
AT705_04640 [baeS] activates AT705_04635 [baeR]/AT705_22310 [baeR] by phosphorylation.
Ubiquinone/Menaquinone/2-Demethylmenaquinone inhibits AT705_09645 [arcB].
AT705_09645 [arcB] activates AT705_09640 [arcA] by phosphorylation.
Fe-enterobactin is linked to AT705_20930 [pfeS] (relation type not given).
AT705_20930 [pfeS] activates AT705_20925 [pfeR] by phosphorylation.
AT705_06355 [algZ] activates AT705_06350 [algR] by phosphorylation.

Genes:
phoR (AT705_09385): PAS domain-containing sensor histidine kinase [K07636; EC 2.7.13.3]
AT705_09390: two-component system response regulator [K07657]
AT705_08960: two-component system response regulator [K07658]
AT705_10160: alkaline phosphatase [K01077; EC 3.1.3.1]
AT705_21960: alkaline phosphatase [K01077; EC 3.1.3.1]
AT705_18015: phosphodiesterase [K01113; EC 3.1.3.1]
[EC:3.1.3.1]
AT705_22375: alkaline phosphatase [K01113; EC 3.1.3.1]
AT705_09380: phosphate-binding protein [K02040]
AT705_00920: histidine kinase [K07637; EC 2.7.13.3]
AT705_00925: two-component system response regulator [K07660]
AT705_13675: histidine kinase [K07638; EC 2.7.13.3]
ompR (AT705_13670): two-component system response regulator [K07659]
AT705_09750: histidine kinase [K07640; EC 2.7.13.3]
AT705_09745: two-component system response regulator [K07662]
AT705_24390: hypothetical protein [K07639; EC 2.7.13.3]
AT705_08970: two-component system response regulator [K07661]
AT705_24385: two-component system response regulator [K07661]
AT705_08255: histidine kinase [K07641; EC 2.7.13.3]
AT705_08250: two-component system response regulator [K07663]
AT705_04640: hypothetical protein [K07642; EC 2.7.13.3]
AT705_04635: two-component system response regulator [K07664]
AT705_22310: two-component system response regulator [K07664]
AT705_15355: transporter [K07796]
AT705_15360: hemolysin [K07798]
AT705_15365: cation transporter [K07787]
AT705_18505: flagellin [K02406]
AT705_18510: flagellin [K02406]
AT705_18515: flagellin [K02406]
AT705_18715: flagellin [K02406]
AT705_18830: RNA polymerase subunit sigma-70 [K02405]
AT705_16120: flagellar motor protein PomA [K02556]
AT705_09645: hybrid sensor histidine kinase/response regulator [K07648; EC 2.7.13.3]
AT705_09640: two-component system response regulator [K07773]
AT705_13560: cytochrome [K02259; EC 1.17.99.9]
dnaA (AT705_12165): chromosomal replication initiation protein [K02313]
AT705_20930: histidine kinase [K19609; EC 2.7.13.3]
AT705_20925: two-component system response regulator [K19610]
AT705_11950: lantibiotic dehydratase [K20483; EC 3.13.2.4]
AT705_11955: lantibiotic biosynthesis protein [K20484; EC 3.13.2.4]
AT705_02830: NAD-dependent malic enzyme [K00027; EC 1.1.1.38]
AT705_06355: hypothetical protein [K08082; EC 2.7.13.3]
AT705_06350: hypothetical protein [K08083]
AT705_03055: ABC transporter [K09697; EC 7.2.2.4]
AT705_04390: ABC transporter [K09697; EC 7.2.2.4]
AT705_03050: sodium ABC transporter permease [K09696]
AT705_04385: transporter [K09696]
AT705_16940: histidine kinase [K07678; EC 2.7.13.3]
AT705_17385: hypothetical protein [K07678; EC 2.7.13.3]
sirA (AT705_00455): two-component system response regulator [K07689]
AT705_07630: carbon storage regulator [K03563]
AT705_00350: serine hydrolase [K01467; EC 3.5.2.6]

Compounds on the reference map, across all species:
Oxygen; Orthophosphate; L-Glutamate; D-Glucose; Manganese; Oxaloacetate; Zinc cation; Succinate; L-Aspartate; L-Glutamine; Copper; Nitrite; D-Glucose 6-phosphate; Fumarate; (S)-Malate; Citrate; Acetoacetate; CO; Potassium cation; Nitrate; Hydrogen; Nickel; Magnesium cation; Ubiquinone; Nitric oxide; L-Noradrenaline; Nitrogen; L-Adrenaline; Menaquinone; L-Fucose; Trimethylamine N-oxide; Bacitracin; Tetrathionate; (3R)-3-Hydroxydodecanoyl-[acyl-carrier protein]; 2-Demethylmenaquinone; Fe-enterobactin; Vancomycin; Lead; Polymyxin B; N-(3-(S)-Hydroxybutyryl)homoserine lactone; 3-Hydroxy-palmitic acid methyl ester; Ramoplanin A2; Colistin sulfate; Fe3+; AI-2; 3',5'-Cyclic diGMP; CAI-1; 12-Methyltetradecanoic acid; cis-11-Methyl-2-dodecenoic acid; AIP-1; CSP; AIP-2; AIP-3; AIP-4; AgrD1 peptide

Related pathways:
Oxidative phosphorylation; Peptidoglycan biosynthesis; Nitrogen metabolism; Bacterial chemotaxis; Flagellar assembly; Bacterial secretion system
